Central Metabolism in Albimonas pacifica CGMCC 1 11030
Subsystem of EMBL GEMs Albimonas pacifica CGMCC 1 11030, a genome-scale metabolic model of Albimonas pacifica CGMCC 1 11030. It holds 4 reactions and 7 genes.
The model file names no subsystems; reactions are grouped by the subsystem or pathway that their identifiers have in BiGG, VMH, KEGG or MetaCyc, so a group may be only a fragment of its pathway.

1. Glycerol-3-phosphate dehydrogenase (FAD) (G3PD), EC 1.1.99.5
   Flavin adenine dinucleotide oxidized + Glycerol 3-phosphate → Dihydroxyacetone phosphate + Flavin adenine dinucleotide reduced  (cytosol)
   Genes: WP_092857530.1

2. Inositol 2-dehydrogenase (INS2D), EC 1.1.1.18
   Myo-Inositol + Nicotinamide adenine dinucleotide → H+ + Nicotinamide adenine dinucleotide - reduced + 2-Inosose  (cytosol)
   Genes: WP_092861075.1

3. 3-oxoacid CoA-transferase (Succinyl-CoA: acetoacetate) (OCOAT1), EC 2.8.3.5
   Acetoacetate + Succinyl-CoA → Acetoacetyl-CoA + Succinate  (cytosol)
   Genes: WP_092862862.1 or WP_092864588.1 or (WP_092859333.1 and WP_092864582.1) or (WP_092864582.1 and WP_092864588.1)

4. Pyruvate,phosphate dikinase. (PPDK), EC 2.7.9.1
   ATP + Phosphate + Pyruvate → AMP + H+ + Phosphoenolpyruvate + Diphosphate  (cytosol)
   Genes: WP_092864120.1